Fatty acid degradation - Acetobacterium carbinolicum
KEGG pathway acag00071
Organism: Acetobacterium carbinolicum (Prokaryotes > Bacteria > Clostridia > Acetobacterium)
The steps and any description are KEGG's general ones. This genome's genes are matched to them by orthology.
Only part of this genome's gene assignments is listed here.
Class: Metabolism > Lipid metabolism

Reactions
- Primary alcohol <=> Aldehyde. Primary alcohol + NAD+ <=> Aldehyde + NADH + H+ (R00623, EC 1.1.1.1). Catalysed by acetaldehyde dehydrogenase / alcohol dehydrogenase: adhE (ACIZ62_16490).
